Organism: Brachypodium distachyon
Source: MapMan bin assignment (PLAZA 5.0)

Genes assigned to this bin (2):
- LOC100823700 (mitogen-activated protein kinase kinase 2)
- MKK6.1 (mitogen-activated protein kinase kinase 1-like)

MapMan bin: Cell cycle organisation > cytokinesis > phragmoplast disassembly > NACK-PQR signalling pathway > MAPK-kinase (NQK/ANQ)
Identifier: 13.4.4.1.3
Parent bin: Cell cycle organisation > cytokinesis > phragmoplast disassembly > NACK-PQR signalling pathway
